# Benzoate degradation - Shewanella piezotolerans
KEGG pathway swp00362
Organism: Shewanella piezotolerans (Prokaryotes > Bacteria > other Gammaproteobacteria > Shewanella)
Derived from the reference map by orthology, which does not show that the pathway is active here.
Class: Metabolism > Xenobiotics biodegradation and metabolism

[Reactions]
Cyclohexane-1-carboxylate => trans-4-Hydroxycyclohexanecarboxylate. Cyclohexane-1-carboxylate + 2 Reduced ferredoxin + Oxygen + 2 H+ <=> trans-4-Hydroxycyclohexanecarboxylate + 2 Oxidized ferredoxin + H2O (R13327, EC 1.14.15.40). Catalysed by ferredoxin, 2Fe-2S: swp_1700.
3-Oxoadipyl-CoA => Succinyl-CoA + Acetyl-CoA. Succinyl-CoA + Acetyl-CoA <=> CoA + 3-Oxoadipyl-CoA (R00829, EC 2.3.1.16). Catalysed by acetyl-CoA acyltransferase: swp_0034, swp_3140.
3-Hydroxypimeloyl-CoA => 3-Oxopimeloyl-CoA. 3-Hydroxypimeloyl-CoA + NAD+ <=> 3-Oxopimeloyl-CoA + NADH + H+ (R05305, EC 1.1.1.35). Catalysed by 3-hydroxyacyl-CoA dehydrogenase / enoyl-CoA hydratase / 3-hydroxybutyryl-CoA epimerase: swp_3139; 3-hydroxyacyl-CoA dehydrogenase / enoyl-CoA hydratase / 3-hydroxybutyryl-CoA epimerase / enoyl-CoA isomerase: swp_0035.
3-Oxopimeloyl-CoA => Glutaryl-CoA. 3-Oxopimeloyl-CoA + CoA <=> Glutaryl-CoA + Acetyl-CoA (R05586, EC 2.3.1.16). Catalysed by acetyl-CoA acyltransferase: swp_0034, swp_3140.
Crotonoyl-CoA => (S)-3-Hydroxybutanoyl-CoA. (S)-3-Hydroxybutanoyl-CoA <=> Crotonoyl-CoA + H2O (R03026, EC 4.2.1.17). Catalysed by 3-hydroxyacyl-CoA dehydrogenase / enoyl-CoA hydratase / 3-hydroxybutyryl-CoA epimerase: swp_3139; 3-hydroxyacyl-CoA dehydrogenase / enoyl-CoA hydratase / 3-hydroxybutyryl-CoA epimerase / enoyl-CoA isomerase: swp_0035.
Acetoacetyl-CoA => Acetyl-CoA. 2 Acetyl-CoA <=> CoA + Acetoacetyl-CoA (R00238, EC 2.3.1.16, 2.3.1.9). Catalysed by acetyl-CoA C-acetyltransferase: swp_3387; acetyl-CoA acyltransferase: swp_0034, swp_3140.
Glutaconyl-1-CoA => Crotonoyl-CoA. Glutaconyl-1-CoA <=> Crotonoyl-CoA + CO2 (R03028, EC 1.3.8.6, 7.2.4.5). Catalysed by carboxybiotin decarboxylase: swp_1380.
